A KEGG organism pathway
Organism: Hippoglossus hippoglossus (Atlantic halibut) (Eukaryotes > Animals > Fishes > other Teleostei)
Projected from a reference pathway through KEGG orthologs, so not all of it need apply to this organism.

Reaction sequence 1
Step 1: C22970 => C22971. C22970 + H2O <=> C22971 + Hexadecanoic acid (R13398, EC 3.-.-.-). Catalysed by GPI inositol-deacylase: pgap1 (117755135).
Step 2: C22971 => C22963. C22971 + H2O <=> C22963 + Ethanolamine phosphate (R13399, EC 3.1.-.-). Catalysed by ethanolamine phosphate phosphodiesterase: mppe1 (117777653).
Step 3: C22963 => C22964. C22963 + H2O <=> C22964 + Unsaturated fatty acid (R13394, EC 3.1.1.-). Catalysed by post-GPI attachment to proteins factor 3: pgap3 (117752763).
Step 4: C22964 => C22965. C22964 + Stearoyl-CoA <=> C22965 + CoA (R13396, EC 2.3.1.-). Catalysed by post-GPI attachment to proteins factor 2: 117773383, pgap2 (117774709).

Reaction sequence 2
Step 1: 1-Phosphatidyl-D-myo-inositol => (GlcNAc)1 (Ino-P)1. UDP-N-acetyl-D-glucosamine + 1-Phosphatidyl-D-myo-inositol <=> UDP + G00143 (R05916, EC 2.4.1.198). Catalysed by phosphatidylinositol N-acetylglucosaminyltransferase subunit A: piga (117755418); phosphatidylinositol N-acetylglucosaminyltransferase subunit H: pigh (117758078); phosphatidylinositol N-acetylglucosaminyltransferase subunit C: pigc (117760861); phosphatidylinositol N-acetylglucosaminyltransferase subunit Q: pigq (117765844); dolichol phosphate-mannose biosynthesis regulatory protein: dpm2 (117771393).
Step 2: (GlcNAc)1 (Ino-P)1 => (GlcN)1 (Ino-P)1. G00143 + H2O <=> G00144 + Acetate (R05917, EC 3.5.1.89). Catalysed by N-acetylglucosaminylphosphatidylinositol deacetylase: pigl (117774057).
Step 3: (GlcN)1 (Ino-P)1 => (GlcN)1 (Ino(acyl)-P)1. G00144 + Palmitoyl-CoA <=> G00145 + CoA (R05918, EC 2.3.-.-). Catalysed by glucosaminylphosphatidylinositol acyltransferase: pigw (117774040).
Step 4: (GlcN)1 (Ino(acyl)-P)1 => (GlcN)1 (Ino(acyl)-P)1 (Man)1. Dolichyl phosphate D-mannose + G00145 <=> Dolichyl phosphate + G00146 (R05919, EC 2.4.1.-). Catalysed by GPI mannosyltransferase 1 subunit M: pigm (117754299); GPI mannosyltransferase 1 subunit X: pigx (117759703).
Step 5: (GlcN)1 (Ino(acyl)-P)1 (Man)1 <=> (GlcN)1 (Ino(acyl)-P)1 (Man)2. G00146 + Dolichyl phosphate D-mannose <=> G13128 + Dolichyl phosphate (R12350, EC 2.4.1.-). Catalysed by GPI mannosyltransferase 2: pigv (117776184).
Step 6: (GlcN)1 (Ino(acyl)-P)1 (Man)2 <=> (GlcN)1 (Ino(acyl)-P)1 (Man)2 (EtN)1 (P)1. G13128 + Phosphatidylethanolamine <=> G00148 + 1,2-Diacyl-sn-glycerol (R12351, EC 2.7.-.-). Catalysed by GPI ethanolamine phosphate transferase 1: pign (117753702).
Step 7: (GlcN)1 (Ino(acyl)-P)1 (Man)2 (EtN)1 (P)1 => (GlcN)1 (Ino(acyl)-P)1 (Man)3 (EtN)1 (P)1. Dolichyl phosphate D-mannose + G00148 <=> Dolichyl phosphate + G00149 (R05922, EC 2.4.1.-). Catalysed by GPI mannosyltransferase 3: pigb (117759132).
Step 8: (GlcN)1 (Ino(acyl)-P)1 (Man)3 (EtN)1 (P)1 => (GlcN)1 (Ino(acyl)-P)1 (Man)3 (EtN)2 (P)2. Phosphatidylethanolamine + G00149 <=> 1,2-Diacyl-sn-glycerol + G13044 (R08107, EC 2.7.-.-). Catalysed by GPI ethanolamine phosphate transferase 2/3 subunit F: pigf (117753289); GPI ethanolamine phosphate transferase 3 subunit O: pigo (117771993).
Step 9: (GlcN)1 (Ino(acyl)-P)1 (Man)3 (EtN)2 (P)2 => (GlcN)1 (Ino(acyl)-P)1 (Man)3 (EtN)3 (P)3. Phosphatidylethanolamine + G13044 <=> 1,2-Diacyl-sn-glycerol + G13152 (R12702, EC 2.7.-.-). Catalysed by GPI ethanolamine phosphate transferase 2/3 subunit F: pigf; ethanolamine phosphate transferase 2 subunit G: pigg (117769089).

Further reactions
  (GlcN)1 (Ino(acyl)-P)1 (Man)4 (EtN)1 (P)1 + Phosphatidylethanolamine => (GlcN)1 (Ino(acyl)-P)1 (Man)4 (EtN)2 (P)2. Phosphatidylethanolamine + G00140 <=> 1,2-Diacyl-sn-glycerol + G00141 (R05923, EC 2.7.-.-). Catalysed by GPI ethanolamine phosphate transferase 2/3 subunit F: pigf; GPI ethanolamine phosphate transferase 3 subunit O: pigo.
  (GlcN)1 (Ino(acyl)-P)1 (Man)4 (EtN)2 (P)2 + Phosphatidylethanolamine => (GlcN)1 (Ino(acyl)-P)1 (Man)4 (EtN)3 (P)3. Phosphatidylethanolamine + G00141 <=> 1,2-Diacyl-sn-glycerol + G00151 (R05924, EC 2.7.-.-). Catalysed by GPI ethanolamine phosphate transferase 2/3 subunit F: pigf; ethanolamine phosphate transferase 2 subunit G: pigg.
  C22972 => Hexadecanoic acid + C22966. C22972 + H2O <=> C22966 + Hexadecanoic acid (R12687, EC 3.-.-.-). Catalysed by GPI inositol-deacylase: pgap1.
  C22966 => C22967. C22966 + H2O <=> C22967 + Unsaturated fatty acid (R13395, EC 3.1.1.-). Catalysed by post-GPI attachment to proteins factor 3: pgap3.
  (GlcN)1 (Man)3 (EtN)2 (P)2 (protein)1 (Ino-P)1 => (GalNAc)1 (GlcN)1 (Man)3 (EtN)2 (P)2 (protein)1 (Ino-P)1. UDP-N-acetyl-D-galactosamine + G13046 <=> UDP + G13350 (R13390). Catalysed by post-GPI attachment to proteins factor 4: pgap4 (117764274).
  (GalNAc)1 (GlcN)1 (Man)3 (EtN)2 (P)2 (protein)1 (Ino-P)1 => (Gal)1 (GalNAc)1 (GlcN)1 (Man)3 (EtN)2 (P)2 (protein)1 (Ino-P)1. UDP-D-galactose + G13350 <=> UDP + G13351 (R13391, EC 2.4.1.62). Catalysed by ganglioside galactosyltransferase: b3galt4 (117764937).

Other genes on the map
  gpaa1 (117778880): GPI-anchor transamidase subunit GAA1 [K05289]
  pigk (117778429): GPI-anchor transamidase subunit K [K05290]
  pigs (117774580): GPI-anchor transamidase subunit S [K05291]
  pigt (117764506): GPI-anchor transamidase subunit T [K05292]
  pigu (117762219): GPI-anchor transamidase subunit U [K05293]

Name of this pathway: Glycosylphosphatidylinositol (GPI)-anchor biosynthesis - Hippoglossus hippoglossus (Atlantic halibut)
KEGG pathway hhip00563
Class: Metabolism > Glycan biosynthesis and metabolism

Cell surface proteins can be attached to the cell membrane via the glycolipid structure called glycosylphosphatidylinositol (GPI) anchor. Hundreds of GPI-anchored proteins have been identified in many eukaryotes ranging from protozoa and fungi to mammals. All protein-linked GPI anchors share a common core structure, characterized by the substructure Man (a1-4) GlcN (a1-6) myo-inositol-1P-lipid. Biosynthesis of GPI anchors proceeds in three stages: (i) preassembly of a GPI precursor in the ER membrane, (ii) attachment of the GPI to the C-terminus of a newly synthesized protein in the lumen of the ER, and (iii) lipid remodeling and/or carbohydrate side-chain modifications in the ER and the Golgi. Defects of GPI anchor biosynthesis gene result in a genetic disorder, paroxysmal nocturnal hemoglobinuria.

Modules complete in this genome
  GPI-anchor remodeling (M00983)
